Organism: Cucumis sativus
Source: PlantRegMap
Method: promoter scan with the factor's binding motif, no further support

Genes with the motif in their promoter (329):
Cucsa.254500, Cucsa.024010, Cucsa.095250, Cucsa.310750, Cucsa.255740, Cucsa.132090, Cucsa.002280, Cucsa.077950, Cucsa.137620, Cucsa.033930, Cucsa.120910, Cucsa.387810, Cucsa.163070, Cucsa.104850, Cucsa.373450, Cucsa.048970, Cucsa.090710, Cucsa.047000, Cucsa.149260, Cucsa.283490, Cucsa.050560, Cucsa.178440, Cucsa.157930, Cucsa.184700, Cucsa.349230,
Cucsa.349640, Cucsa.086130, Cucsa.090560, Cucsa.091680, Cucsa.283890, Cucsa.385860, Cucsa.263400, Cucsa.339710, Cucsa.125020, Cucsa.156630, Cucsa.114630, Cucsa.240910, Cucsa.339150, Cucsa.178980, Cucsa.118810, Cucsa.264770, Cucsa.089680, Cucsa.156350, Cucsa.125030, Cucsa.162390, Cucsa.318620, Cucsa.349390, Cucsa.178430, Cucsa.237840, Cucsa.374340,
Cucsa.150150, Cucsa.089520, Cucsa.058300, Cucsa.101120, Cucsa.075680, Cucsa.165790, Cucsa.182050, Cucsa.041810, Cucsa.086080, Cucsa.087740, Cucsa.095000, Cucsa.169260, Cucsa.136440, Cucsa.031980, Cucsa.354360, Cucsa.128090, Cucsa.284650, Cucsa.247760, Cucsa.273000, Cucsa.251680, Cucsa.079780, Cucsa.078650, Cucsa.141630, Cucsa.370570, Cucsa.311790,
Cucsa.083970, Cucsa.202040, Cucsa.370580, Cucsa.395090, Cucsa.349900, Cucsa.272320, Cucsa.311240, Cucsa.319390, Cucsa.282920, Cucsa.099290, Cucsa.074770, Cucsa.098160, Cucsa.313300, Cucsa.254490, Cucsa.070040, Cucsa.259080, Cucsa.101930, Cucsa.043360, Cucsa.120330, Cucsa.394250, Cucsa.205410, Cucsa.175500, Cucsa.394070, Cucsa.193330, Cucsa.099830,
Cucsa.221800, Cucsa.398130, Cucsa.169390, Cucsa.198070, Cucsa.051620, Cucsa.360750, Cucsa.017050, Cucsa.144350, Cucsa.393220, Cucsa.219880, Cucsa.349540, Cucsa.147570, Cucsa.121750, Cucsa.108620, Cucsa.168350, Cucsa.047600, Cucsa.054630, Cucsa.257770, Cucsa.100140, Cucsa.085600, Cucsa.160800, Cucsa.036620, Cucsa.044060, Cucsa.205400, Cucsa.140550,
Cucsa.256880, Cucsa.086140, Cucsa.390840, Cucsa.185800, Cucsa.312200, Cucsa.284190, Cucsa.177630, Cucsa.158430, Cucsa.282340, Cucsa.175440, Cucsa.146940, Cucsa.198200, Cucsa.083220, Cucsa.069480, Cucsa.146790, Cucsa.356210, Cucsa.320980, Cucsa.083140, Cucsa.179710, Cucsa.237850, Cucsa.338330, Cucsa.395490, Cucsa.163670, Cucsa.198320, Cucsa.281570,
Cucsa.056090, Cucsa.011760, Cucsa.395570, Cucsa.032400, Cucsa.140340, Cucsa.128120, Cucsa.094200, Cucsa.287200, Cucsa.032540, Cucsa.312390, Cucsa.361120, Cucsa.238170, Cucsa.319890, Cucsa.330580, Cucsa.283810, Cucsa.045800, Cucsa.325730, Cucsa.079290, Cucsa.128820, Cucsa.090740, Cucsa.374150, Cucsa.135670, Cucsa.117740, Cucsa.113340, Cucsa.357430,
Cucsa.166850, Cucsa.112950, Cucsa.172950, Cucsa.302490, Cucsa.043290, Cucsa.379770, Cucsa.027680, Cucsa.386790, Cucsa.184530, Cucsa.132200, Cucsa.174690, Cucsa.287230, Cucsa.143900, Cucsa.311110, Cucsa.101650, Cucsa.169180, Cucsa.104490, Cucsa.045500, Cucsa.374140, Cucsa.291530, Cucsa.162160, Cucsa.048460, Cucsa.252570, Cucsa.310340, Cucsa.007260,
Cucsa.138800, Cucsa.077930, Cucsa.353280, Cucsa.337230, Cucsa.106850, Cucsa.349330, Cucsa.197440, Cucsa.272330, Cucsa.291650, Cucsa.130160, Cucsa.220130, Cucsa.228470, Cucsa.362720, Cucsa.196200, Cucsa.111480, Cucsa.205190, Cucsa.301950, Cucsa.118870, Cucsa.281900, Cucsa.336880, Cucsa.043530, Cucsa.186140, Cucsa.027730, Cucsa.147110, Cucsa.092200,
Cucsa.175670, Cucsa.172170, Cucsa.360920, Cucsa.374130, Cucsa.260220, Cucsa.043250, Cucsa.104020, Cucsa.220310, Cucsa.192680, Cucsa.306520, Cucsa.349110, Cucsa.005220, Cucsa.170060, Cucsa.374680, Cucsa.312890, Cucsa.231950, Cucsa.287190, Cucsa.388030, Cucsa.194360, Cucsa.135960, Cucsa.079160, Cucsa.111490, Cucsa.388710, Cucsa.250910, Cucsa.077920,
Cucsa.110020, Cucsa.086910, Cucsa.213700, Cucsa.096570, Cucsa.302370, Cucsa.011160, Cucsa.284340, Cucsa.058280, Cucsa.237350, Cucsa.337180, Cucsa.337220, Cucsa.027390, Cucsa.311900, Cucsa.345830, Cucsa.148520, Cucsa.298540, Cucsa.357190, Cucsa.018180, Cucsa.088570, Cucsa.314030, Cucsa.079890, Cucsa.312960, Cucsa.238070, Cucsa.074570, Cucsa.213480,
Cucsa.281160, Cucsa.047750, Cucsa.066470, Cucsa.283500, Cucsa.183330, Cucsa.133190, Cucsa.241230, Cucsa.259820, Cucsa.033660, Cucsa.341170, Cucsa.212550, Cucsa.345740, Cucsa.017840, Cucsa.356120, Cucsa.252900, Cucsa.044440, Cucsa.088990, Cucsa.291270, Cucsa.004630, Cucsa.043230, Cucsa.323330, Cucsa.302750, Cucsa.090730, Cucsa.234910, Cucsa.078130,
Cucsa.045810, Cucsa.237390, Cucsa.252590, Cucsa.034590, Cucsa.119740, Cucsa.155270, Cucsa.043690, Cucsa.096190, Cucsa.254740, Cucsa.353730, Cucsa.065550, Cucsa.011350, Cucsa.247740, Cucsa.318910, Cucsa.122960, Cucsa.296080, Cucsa.220050, Cucsa.165250, Cucsa.130760, Cucsa.081320, Cucsa.339560, Cucsa.118880, Cucsa.100160, Cucsa.172080, Cucsa.177300,
Cucsa.292740, Cucsa.119150, Cucsa.014950, Cucsa.107170

Regulon: Cucsa.116430 targets
